Glycosylphosphatidylinositol-anchor biosynthesis in Fonsecaea monophora

Class: Glycolipid biosynthesis. Proteins placed by automatic annotation (unreviewed entries).

Other members. Genes: AYO21_08455 (A0A177EZG9), AYO21_08925 (A0A177F0M4), AYO21_08427 (A0A177F1H1), AYO21_08437 (A0A177F1I1), AYO21_08243 (A0A177F1N8), AYO21_08034 (A0A177F2G3), AYO21_06034 (A0A177F988), AYO21_04728 (A0A177FA93), AYO21_04899 (A0A177FBL5), AYO21_03678 (A0A177FD46), AYO21_03701 (A0A177FDY9), AYO21_03556 (A0A177FF59), AYO21_03613 (A0A177FG11), AYO21_02104 (A0A177FH01), AYO21_01716 (A0A177FHT4), AYO21_00871 (A0A177FP15)
